Fatty acid activation in Bernardetia litoralis DSM 6794
Subsystem of EMBL GEMs Bernardetia litoralis DSM 6794, a genome-scale metabolic model of Bernardetia litoralis DSM 6794. It holds 3 reactions and 1 gene.
The model file names no subsystems; reactions are grouped by the subsystem or pathway that their identifiers have in BiGG, VMH, KEGG or MetaCyc, so a group may be only a fragment of its pathway.

1. Fatty acid  CoA ligase  hexadecanoate, EC 6.2.1.3
   ATP + CoA + Hexadecanoate (n-C16:0) => AMP + Palmitoyl-CoA (n-C16:0CoA) + Diphosphate  (cytosol)
   Genes: WP_014798525.1

2. Fatty acid  CoA ligase  hexadecenoate
   ATP + CoA + Hexadecenoate (n-C16:1) => AMP + Hexadecenoyl-CoA (n-C16:1CoA) + Diphosphate  (cytosol)
   Genes: WP_014798525.1

3. Fatty acid  CoA ligase  octadecenoate
   ATP + CoA + Octadecenoate (n-C18:1) => AMP + Octadecenoyl-CoA (n-C18:1CoA) + Diphosphate  (cytosol)
   Genes: WP_014798525.1